L-histidine biosynthesis in Caldithrix abyssi DSM 13497

Class: Amino-acid biosynthesis. Proteins placed by automatic annotation (unreviewed entries).

Sub-pathway: L-histidine from 5-phospho-alpha-D-ribose 1-diphosphate
Step 1 of 9: ATP phosphoribosyltransferase (EC 2.4.2.17). Genes: hisG (Calab_3459, H1XWT2)
  1-(5-phospho-beta-D-ribosyl)-ATP + diphosphate = 5-phospho-alpha-D-ribose 1-diphosphate + ATP [RHEA:18473]
Step 3 of 9: phosphoribosyl-AMP cyclohydrolase (EC 3.5.4.19); phosphoribosyl-ATP diphosphatase (EC 3.6.1.31). Genes: hisI (Calab_3112, H1XTV1)
  1-(5-phospho-beta-D-ribosyl)-5'-AMP + H2O = 1-(5-phospho-beta-D-ribosyl)-5-[(5-phospho-beta-D-ribosylamino)methylideneamino]imidazole-4-carboxamide [RHEA:20049]
  1-(5-phospho-beta-D-ribosyl)-ATP + H2O = 1-(5-phospho-beta-D-ribosyl)-5'-AMP + diphosphate + H(+) [RHEA:22828]
Step 4 of 9: 1-(5-phosphoribosyl)-5-[(5-phosphoribosylamino)methylideneamino]imidazole-4-carboxamide isomerase (EC 5.3.1.16). Genes: hisA (Calab_3110, H1XTU9)
  1-(5-phospho-beta-D-ribosyl)-5-[(5-phospho-beta-D-ribosylamino)methylideneamino]imidazole-4-carboxamide = 5-[(5-phospho-1-deoxy-D-ribulos-1-ylimino)methylamino]-1-(5-phospho-beta-D-ribosyl)imidazole-4-carboxamide [RHEA:15469]
Step 5 of 9: imidazole glycerol-phosphate synthase (EC 4.3.2.10). Genes: hisF (Calab_3111, H1XTV0)
  5-[(5-phospho-1-deoxy-D-ribulos-1-ylimino)methylamino]-1-(5-phospho-beta-D-ribosyl)imidazole-4-carboxamide + L-glutamine = D-erythro-1-(imidazol-4-yl)glycerol 3-phosphate + 5-amino-1-(5-phospho-beta-D-ribosyl)imidazole-4-carboxamide + L-glutamate + H(+) [RHEA:24793]
Step 5 of 9: imidazole glycerol-phosphate synthase (EC 4.3.2.10); glutaminase (EC 3.5.1.2). Genes: hisH (Calab_3455, H1XWS8)
  5-[(5-phospho-1-deoxy-D-ribulos-1-ylimino)methylamino]-1-(5-phospho-beta-D-ribosyl)imidazole-4-carboxamide + L-glutamine = D-erythro-1-(imidazol-4-yl)glycerol 3-phosphate + 5-amino-1-(5-phospho-beta-D-ribosyl)imidazole-4-carboxamide + L-glutamate + H(+) [RHEA:24793]
  L-glutamine + H2O = L-glutamate + NH4(+) [RHEA:15889]
Step 6 of 9: imidazoleglycerol-phosphate dehydratase (EC 4.2.1.19); histidinol-phosphatase (EC 3.1.3.15). Genes: hisB (Calab_3456, H1XWS9)
  D-erythro-1-(imidazol-4-yl)glycerol 3-phosphate = 3-(imidazol-4-yl)-2-oxopropyl phosphate + H2O [RHEA:11040]
  L-histidinol phosphate + H2O = L-histidinol + phosphate [RHEA:14465]
Step 7 of 9: histidinol-phosphate transaminase (EC 2.6.1.9). Genes: hisC (Calab_2870, H1XRY4), hisC (Calab_3457, H1XWT0)
  L-histidinol phosphate + 2-oxoglutarate = 3-(imidazol-4-yl)-2-oxopropyl phosphate + L-glutamate [RHEA:23744]
Step 8 of 9: histidinol-phosphatase (EC 3.1.3.15). Genes: Calab_1882 (H1XTM1)
  L-histidinol phosphate + H2O = L-histidinol + phosphate [RHEA:14465]
Step 9 of 9: histidinol dehydrogenase (EC 1.1.1.23). Genes: hisD (Calab_3458, H1XWT1)
  L-histidinol + 2 NAD(+) + H2O = L-histidine + 2 NADH + 3 H(+) [RHEA:20641]
